A KEGG organism pathway
Organism: Antrostomus carolinensis (chuck-will's-widow) (Eukaryotes > Animals > Birds > other Neoaves)
Genes are placed on KEGG's reference pathway by orthology. The organism may not use every step.
Only part of this genome's gene assignments is listed here.

Interactions and regulation (reference wiring, genes placed by orthology):
- TGFB2/TGFB3 activates TGFBR1/TGFBR2/104529630 [TGFBR2].
- TGFBR1/TGFBR2/104529630 [TGFBR2] activates 104523354 [SMAD3].
- ADP activates STK11.
- STK11 activates PRKAA1 group (PRKAA1, PRKAA2, PRKAB1, PRKAB2) and FOXO1/FOXO3/FOXO4 by phosphorylation.
- PRKAA1 group activates FOXO1/FOXO3/FOXO4 by phosphorylation.
- AMP activates STK11.
- SMAD4 activates 104523354 [SMAD3].
- MAPK9/MAPK8/104530925 [JNK] activates FOXO1/FOXO3/FOXO4 by phosphorylation.
- STK4 activates FOXO1/FOXO3/FOXO4 by phosphorylation.
- NLK inhibits FOXO1/FOXO3/FOXO4 by phosphorylation.
- IGF1 activates IGF1R.
- IGF1R activates IRS1/104520301 [IRS2].
- IRS1/104520301 [IRS2] activates PIK3CD group (PIK3CD, PIK3CA, PIK3CB, PIK3R1, PIK3R3, 104526170 [PIK3R1_2_3]).
- PIK3CD group activates Phosphatidylinositol-3,4,5-trisphosphate.
- Phosphatidylinositol-3,4,5-trisphosphate activates PDPK1.
- PDPK1 activates IKBKB, AKT1/104519416 [AKT]/104531302 [AKT] and SGK2/104529266 [SGK1]/104523110 [SGK3] by phosphorylation.
- SGK2/104529266 [SGK1]/104523110 [SGK3] inhibits FOXO1/FOXO3/FOXO4 by phosphorylation.
- AKT1/104519416 [AKT]/104531302 [AKT] activates IKBKB by phosphorylation.
- AKT1/104519416 [AKT]/104531302 [AKT] inhibits FOXO1/FOXO3/FOXO4 by phosphorylation.
- IKBKB inhibits FOXO1/FOXO3/FOXO4 by phosphorylation.
- INS activates INSR.
- INSR activates IRS1/104520301 [IRS2].
- SETD7 inhibits FOXO1/FOXO3/FOXO4 by methylation.
- L-Glutamate activates GRM1.
- GRM1 binds HOMER2 group (HOMER2, HOMER3, 104519345 [HOMER], 104532984 [HOMER]).
- HOMER2 group indirectly activates PIK3CD group.
- IL10 indirectly activates STAT3.
- STAT3 activates FOXO1/FOXO3/FOXO4.
- CSNK1E activates FOXO1/FOXO3/FOXO4 by phosphorylation.
- 104519375 [P38] group (104519375 [P38], 104520595 [P38], 104523137 [P38], 104528537 [P38]) activates FOXO1/FOXO3/FOXO4 by phosphorylation.
- USP7 inhibits FOXO1/FOXO3/FOXO4.
- FOXO1/FOXO3/FOXO4 induces expression of CCNB1/CCNB2/104525849 [CCNB3], CCND1/CCND2, CCNG2, 104523170 [CDKN1A], RBL2, PLK1 group (PLK1, PLK2, PLK4, 104530747 [PLK3]), GADD45G, FASLG, 104519149 [TNFSF10], BCL6, BNIP3, GABARAPL2/104525553 [GABARAP], CAT, SOD2, PCK1, G6PC2 group (G6PC2, 104520960 [G6PC], 104523091 [G6PC], 104526188 [G6PC]), IL7R, KLF2, S1PR1/S1PR4, RAG1/RAG2 and FBXO25/FBXO32.
- EGF activates EGFR.
- EGFR activates GRB2.
- GRB2 activates SOS2.
- SOS2 activates 104523735 [KRAS]/104531552 [NRAS].
- 104523735 [KRAS]/104531552 [NRAS] activates BRAF/RAF1.
- BRAF/RAF1 activates MAP2K2/104522175 [MAP2K1] by phosphorylation.
- MAP2K2/104522175 [MAP2K1] activates MAPK1 by phosphorylation.
- MAPK1 inhibits FOXO1/FOXO3/FOXO4 by phosphorylation.

Genes:
- PIK3CD (104523728): phosphatidylinositol 4,5-bisphosphate 3-kinase catalytic subunit delta isoform [K00922; EC 2.7.1.153]
- PIK3CA (104529416): LOW QUALITY PROTEIN: phosphatidylinositol 4,5-bisphosphate 3-kinase catalytic subunit alpha isoform [K00922; EC 2.7.1.153]
- PIK3CB (104530649): phosphatidylinositol 4,5-bisphosphate 3-kinase catalytic subunit beta isoform [K00922; EC 2.7.1.153]
- 104520960: glucose-6-phosphatase 3 [K01084; EC 3.1.3.9]
- 104523091: LOW QUALITY PROTEIN: glucose-6-phosphatase-like [K01084; EC 3.1.3.9]
- G6PC2 (104524987): glucose-6-phosphatase 2 isoform X1 [K01084; EC 3.1.3.9]
- 104526188: LOW QUALITY PROTEIN: uncharacterized protein LOC104526188 [K01084; EC 3.1.3.9]
- PCK1 (104522663): phosphoenolpyruvate carboxykinase, cytosolic [GTP] [K01596; EC 4.1.1.32]
- PIK3R1 (104523932): phosphatidylinositol 3-kinase regulatory subunit alpha isoform X1 [K02649]
- 104526170: phosphatidylinositol 3-kinase regulatory subunit beta [K02649]
- PIK3R3 (104528001): phosphatidylinositol 3-kinase regulatory subunit gamma isoform X1 [K02649]
- SOS2 (104524552): son of sevenless homolog 2 [K03099]
- CAT (104525750): catalase [K03781; EC 1.11.1.6]
- SKP2 (104526443): F-box and leucine-rich repeat protein 1 (S-phase kinase-associated protein 2) [K03875]
- S1PR1 (104523562): sphingosine 1-phosphate receptor 1 [K04288]
- S1PR4 (104522031): LOW QUALITY PROTEIN: sphingosine 1-phosphate receptor 4 [K04293]
- EGF (104532081): pro-epidermal growth factor [K04357]
- EGFR (104524553): epidermal growth factor receptor isoform X1 [K04361; EC 2.7.10.1]
- GRB2 (104519946): growth factor receptor-bound protein 2 [K04364]
- BRAF (104529892): serine/threonine-protein kinase B-raf [K04365; EC 2.7.11.1]
- RAF1 (104527077): RAF proto-oncogene serine/threonine-protein kinase isoform X1 [K04366; EC 2.7.11.1]
- 104522175: dual specificity mitogen-activated protein kinase kinase 1 [K04368; EC 2.7.12.2]
- MAP2K2 (104518296): mitogen-activated protein kinase kinase 2 [K04369; EC 2.7.12.2]
- MAPK1 (104519041): mitogen-activated protein kinase 1 [K04371; EC 2.7.11.24]
- TGFBR2 (104524541): TGF-beta receptor type-2 [K04388; EC 2.7.11.30]
- 104529630: TGF-beta receptor type-2 [K04388; EC 2.7.11.30]
- FASLG (104527774): tumor necrosis factor ligand superfamily member 6 [K04389]
- GADD45G (104520825): growth arrest and DNA damage-inducible protein GADD45 gamma [K04402]
- STK4 (104518649): serine/threonine kinase 4 [K04411]
- MAPK9 (104520979): mitogen-activated protein kinase 9 isoform X2 [K04440; EC 2.7.11.24]
- MAPK8 (104527571): mitogen-activated protein kinase 8 isoform X1 [K04440; EC 2.7.11.24]
- 104530925: mitogen-activated protein kinase 10 [K04440; EC 2.7.11.24]
- 104519375: mitogen-activated protein kinase 11 [K04441; EC 2.7.11.24]
- 104520595: mitogen-activated protein kinase 12 [K04441; EC 2.7.11.24]
- 104523137: mitogen-activated protein kinase 13 [K04441; EC 2.7.11.24]
- 104528537: mitogen-activated protein kinase 14 [K04441; EC 2.7.11.24]
- 104519416: RAC-beta serine/threonine-protein kinase [K04456; EC 2.7.11.1]
- AKT1 (104527791): RAC-alpha serine/threonine-protein kinase [K04456; EC 2.7.11.1]
- 104531302: RAC-gamma serine/threonine-protein kinase [K04456; EC 2.7.11.1]
- NLK (104520900): nemo like kinase [K04468; EC 2.7.11.24]
- CREBBP (104523651): CREB-binding protein [K04498; EC 2.3.1.48]
- SMAD4 (104517461): mothers against decapentaplegic homolog 4 [K04501]
- CCND1 (104527158): G1/S-specific cyclin-D1 [K04503]
- INS (104520874): insulin [K04526]
- INSR (104523070): insulin receptor [K04527; EC 2.7.10.1]
- SOD2 (104528220): superoxide dismutase, Fe-Mn family [K04564; EC 1.15.1.1]
- GRM1 (104522004): metabotropic glutamate receptor 1 isoform X1 [K04603]
- TGFBR1 (104532631): TGF-beta receptor type-1 [K04674; EC 2.7.11.30]
- STAT3 (104522705): signal transducer and activator of transcription 3 [K04692]
- 104519149: tumor necrosis factor ligand superfamily member 10 [K04721]
- IL7R (104518477): interleukin 7 receptor [K05072]
- IGF1R (104528088): insulin-like growth factor 1 receptor [K05087; EC 2.7.10.1]
- IL10 (104523982): interleukin-10 [K05443]
- IGF1 (104527736): insulin-like growth factor I [K05459]
- CCNB1 (104531211): G2\/mitotic-specific cyclin-B1 [K05868]
- PDPK1 (104523875): 3-phosphoinositide-dependent protein kinase 1 [K06276; EC 2.7.11.1]
- 104523170: cyclin-dependent kinase inhibitor 1A [K06625]
- PLK1 (104529680): serine\/threonine-protein kinase PLK1 [K06631; EC 2.7.11.21]
- MDM2 (104531859): E3 ubiquitin-protein ligase Mdm2 [K06643; EC 2.3.2.27]
- 104520301: insulin receptor substrate 2 [K07187]
- PRKAA1 (104519079): 5'-AMP-activated protein kinase, catalytic alpha subunit [K07198; EC 2.7.11.31]
- PRKAA2 (104526727): 5'-AMP-activated protein kinase, catalytic alpha subunit [K07198; EC 2.7.11.31]
- PRKAB1 (104518843): 5'-AMP-activated protein kinase, regulatory beta subunit [K07199]
- PRKAB2 (104527648): 5'-AMP-activated protein kinase, regulatory beta subunit [K07199]
- FOXO1 (104526333): forkhead box protein O1 [K07201]
- IKBKB (104518147): inhibitor of nuclear factor kappa-B kinase subunit beta [K07209; EC 2.7.11.10]
- STK11 (104528884): serine/threonine-protein kinase 11 [K07298; EC 2.7.11.1]
- 104523735: GTPase KRas [K07827]
- 104531552: GTPase NRas [K07828]
- 104525553: GABA(A) receptor-associated protein [K08341]
- GABARAPL2 (104528813): GABA(A) receptor-associated protein [K08341]
- PLK2 (104518375): serine\/threonine-protein kinase PLK2 [K08861; EC 2.7.11.21]
- 104530747: serine/threonine-protein kinase PLK3 [K08862; EC 2.7.11.21]
- PLK4 (104523302): serine\/threonine-protein kinase PLK4 [K08863; EC 2.7.11.21]
- CSNK1E (104527657): casein kinase I [K08960; EC 2.7.11.1]
- FOXG1 (104521267): forkhead box protein G [K09385]
- FOXO3 (104527537): forkhead box protein O3 [K09408]
- CCNG2 (104532220): cyclin G2 [K10146]
- CCND2 (104524507): G1/S-specific cyclin-D2 [K10151]
- FBXO25 (104521983): F-box protein 25/32 [K10305]
- FBXO32 (104522345): F-box protein 25/32 [K10305]
- RAG1 (104529097): V(D)J recombination-activating protein 1 [K10628; EC 2.3.2.27]
- RAG2 (104517799): recombination-activating protein 2 [K10988]
- SIRT1 (104524190): NAD-dependent protein deacetylase sirtuin-1 [K11411; EC 2.3.1.286]
- SETD7 (104518406): histone-lysine N-methyltransferase SETD7 [K11431; EC 2.1.1.364]
- USP7 (104518066): ubiquitin carboxyl-terminal hydrolase 7 [K11838; EC 3.4.19.12]
- FOXO4 (104529742): forkhead box protein O4 [K12358]
- 104529266: serum/glucocorticoid-regulated kinase 1 [K13302; EC 2.7.11.1]
- SGK2 (104531245): serum/glucocorticoid-regulated kinase 2 [K13303; EC 2.7.11.1]
- 104523110: serum/glucocorticoid-regulated kinase 3 [K13304; EC 2.7.11.1]
- TGFB2 (104529703): transforming growth factor beta-2 [K13376]
- TGFB3 (104523981): transforming growth factor beta-3 [K13377]
- 104519345: homer [K15010]
- HOMER2 (104522398): homer [K15010]
- HOMER3 (104529179): homer [K15010]
- 104532984: homer [K15010]
- BNIP3 (104528785): BCL2/adenovirus E1B 19 kDa protein-interacting protein 3 [K15464]
- BCL6 (104532143): B-cell lymphoma 6 protein [K15618]
- IRS1 (104527276): insulin receptor substrate 1 [K16172]
- RBL2 (104527143): retinoblastoma-like protein 2 [K16332]
- KLF2 (104522617): krueppel-like factor 2 [K17845]
- CCNB2 (104519563): G2\/mitotic-specific cyclin-B2 [K21770]
- 104525849: G2\/mitotic-specific cyclin-B3 [K21771]
- 104523354: mothers against decapentaplegic homolog 3 [K23605]

This pathway is FoxO signaling pathway - Antrostomus carolinensis (chuck-will's-widow).
KEGG pathway acar04068
Class: Environmental Information Processing > Signal transduction

The forkhead box O (FOXO) family of transcription factors regulates the expression of genes in cellular physiological events including apoptosis, cell-cycle control, glucose metabolism, oxidative stress resistance, and longevity. A central regulatory mechanism of FOXO proteins is phosphorylation by the serine-threonine kinase Akt/protein kinase B (Akt/PKB), downstream of phosphatidylinositol 3-kinase (PI3K), in response to insulin or several growth factors. Phosphorylation at three conserved residues results in the export of FOXO proteins from the nucleus to the cytoplasm, thereby decreasing expression of FOXO target genes. In contrast, the stress-activated c-Jun N-terminal kinase (JNK) and the energy sensing AMP-activated protein kinase (AMPK), upon oxidative and nutrient stress stimuli phosphorylate and activate FoxOs. Aside from PKB, JNK and AMPK, FOXOs are regulated by multiple players through several post-translational modifications, including phosphorylation, but also acetylation, methylation and ubiquitylation.
